Organism: Pseudogymnoascus verrucosus. Proteins placed by automatic annotation (unreviewed entries).

Member: ribonucleoside-diphosphate reductase (EC 1.17.4.1). Genes: RNR1 (VE01_04122, A0A1B8GLT2)
  a 2'-deoxyribonucleoside 5'-diphosphate + [thioredoxin]-disulfide + H2O = a ribonucleoside 5'-diphosphate + [thioredoxin]-dithiol [RHEA:23252]

Pathway: DNA replication (genetic information processing) in Pseudogymnoascus verrucosus.
